# Starch and sucrose metabolism - Bombella sp. ESL0368
KEGG pathway bob00500
Organism: Bombella sp. ESL0368 (Prokaryotes > Bacteria > Alphaproteobacteria > Bombella)
Derived from the reference map by orthology, which does not show that the pathway is active here.
Class: Metabolism > Carbohydrate metabolism

Reactions
D-Glucose 1-phosphate => UDP-glucose. UTP + D-Glucose 1-phosphate <=> Diphosphate + UDP-glucose (R00289, EC 2.7.7.9). Catalysed by UTP--glucose-1-phosphate uridylyltransferase: galU (GN304_05270).
D-Glucose => D-Glucose 6-phosphate. ATP + D-Glucose <=> ADP + D-Glucose 6-phosphate (R00299, EC 2.7.1.2). Catalysed by glucokinase: glk (GN304_04590).
D-Glucose 6-phosphate <=> D-Fructose 6-phosphate (R00771, EC 5.3.1.9). Catalysed by transaldolase / glucose-6-phosphate isomerase: GN304_02620.
D-Fructose => D-Fructose 6-phosphate. ATP + D-Fructose <=> ADP + D-Fructose 6-phosphate (R00760, EC 2.7.1.4). Catalysed by fructokinase: GN304_00130.
Dextran <=> Isomaltose (R11309, EC 3.2.1.11). Catalysed by dextranase: GN304_04315.
Levan <=> Levanbiose (R11311, EC 3.2.1.65). Catalysed by levanase: GN304_02340.
